Ubiquinone biosynthesis in Hyphococcus luteus

Class: Cofactor biosynthesis. Proteins placed by automatic annotation (unreviewed entries).

Member: 4-hydroxybenzoate polyprenyltransferase (EC 2.5.1.39). Genes: ubiA (CW354_09615, A0A2S7K8L9)
  all-trans-octaprenyl diphosphate + 4-hydroxybenzoate = 4-hydroxy-3-(all-trans-octaprenyl)benzoate + diphosphate [RHEA:27782]
Member: 2-methoxy-6-polyprenyl-1,4-benzoquinol methylase (EC 2.1.1.201); demethylmenaquinone methyltransferase (EC 2.1.1.163). Genes: ubiE (CW354_07060, A0A2S7K6J2)
  a 2-methoxy-6-(all-trans-polyprenyl)benzene-1,4-diol + S-adenosyl-L-methionine = a 5-methoxy-2-methyl-3-(all-trans-polyprenyl)benzene-1,4-diol + S-adenosyl-L-homocysteine + H(+) [RHEA:28286]
  a 2-demethylmenaquinol + S-adenosyl-L-methionine = a menaquinol + S-adenosyl-L-homocysteine + H(+) [RHEA:42640]
Member: 3-demethylubiquinol 3-O-methyltransferase (EC 2.1.1.64); 2-polyprenyl-6-hydroxyphenol methylase (EC 2.1.1.222). Genes: ubiG (CW354_19400, A0A2S7K1X1)
  a 3-demethylubiquinol + S-adenosyl-L-methionine = a ubiquinol + S-adenosyl-L-homocysteine + H(+) [RHEA:44380]
  a 3-(all-trans-polyprenyl)benzene-1,2-diol + S-adenosyl-L-methionine = a 2-methoxy-6-(all-trans-polyprenyl)phenol + S-adenosyl-L-homocysteine + H(+) [RHEA:31411]
Member: 3-demethoxyubiquinol 3-hydroxylase (EC 1.14.99.60). Genes: coq7 (CW354_07505, A0A2S7K6N4)
  a 5-methoxy-2-methyl-3-(all-trans-polyprenyl)benzene-1,4-diol + AH2 + O2 = a 3-demethylubiquinol + A + H2O [RHEA:50908]
Other members. Genes: ubiB (CW354_07065, A0A2S7K6H4), CW354_07980 (A0A2S7K8K6)
